Cell Envelope Biosynthesis in Lactobacillus rossiae DSM 15814
Subsystem of EMBL GEMs Lactobacillus rossiae DSM 15814, a genome-scale metabolic model of Lactobacillus rossiae DSM 15814. It holds 44 reactions and 26 genes.
The model file names no subsystems; reactions are grouped by the subsystem or pathway that their identifiers have in BiGG, VMH, KEGG or MetaCyc, so a group may be only a fragment of its pathway.

1. 3-hydroxyacyl-[acyl-carrier-protein] dehydratase (n-C6:0) (3HAD60), EC 4.2.1.59
   (R)-3-Hydroxyhexanoyl-[acyl-carrier protein] => H2O + Trans-Hex-2-enoyl-[acyl-carrier protein]  (cytosol)

2. Enoyl-[acyl-carrier-protein] reductase (NADH) (n-C6:0) (EAR60x), EC 2.3.1.-
   H+ + NADH + Trans-Hex-2-enoyl-[acyl-carrier protein] => Hexanoyl-ACP (n-C6:0ACP) + NAD+  (cytosol)

3. 3-oxoacyl-[acyl-carrier-protein] synthase (n-C8:0) (3OAS80), EC 2.3.1.86
   H+ + Hexanoyl-ACP (n-C6:0ACP) + Malonyl-[acyl-carrier protein] => 3-Oxooctanoyl-[acyl-carrier protein] + Acyl carrier protein + CO2  (cytosol)

4. 3-oxoacyl-[acyl-carrier-protein] reductase (n-C8:0) (3OAR80), EC 2.3.1.86
   3-Oxooctanoyl-[acyl-carrier protein] + H+ + NADPH <=> (R)-3-Hydroxyoctanoyl-[acyl-carrier protein] + NADP+  (cytosol)
   Genes: WP_017260468.1 or WP_017260893.1 or WP_017262010.1 or WP_017262056.1 or WP_017262093.1

5. Acyl-[acyl-carrier-protein] synthetase (n-C14:0) (AACPS1), EC 6.2.1.20
   Acyl carrier protein + ATP + Tetradecanoate (n-C14:0) => AMP + Myristoyl-ACP (n-C14:0ACP) + Diphosphate  (cytosol)

6. Acyl-[acyl-carrier-protein] synthetase  (n-C14:1) (AACPS2), EC 6.2.1.20
   Acyl carrier protein + ATP + Tetradecenoate (n-C14:1) => AMP + Diphosphate + Cis-tetradec-7-enoyl-[acyl-carrier protein] (n-C14:1)  (cytosol)

7. Acyl-[acyl-carrier-protein] synthetase  (n-C16:0) (AACPS3), EC 6.2.1.20
   Acyl carrier protein + ATP + Hexadecanoate (n-C16:0) => AMP + Palmitoyl-ACP (n-C16:0ACP) + Diphosphate  (cytosol)

8. Acyl-[acyl-carrier-protein] synthetase  (n-C16:1) (AACPS4)
   Acyl carrier protein + ATP + Hexadecenoate (n-C16:1) => AMP + Cis-hexadec-9-enoyl-[acyl-carrier protein] (n-C16:1) + Diphosphate  (cytosol)

9. Acyl-[acyl-carrier-protein] synthetase  (n-C18:1) (AACPS5)
   Acyl carrier protein + ATP + Octadecenoate (n-C18:1) => AMP + Cis-octadec-11-enoyl-[acyl-carrier protein] (n-C18:1) + Diphosphate  (cytosol)

10. Acyl-[acyl-carrier-protein] synthetase  (n-C18:0) (AACPS6), EC 6.2.1.20
   Acyl carrier protein + ATP + Octadecanoate (n-C18:0) => AMP + Octadecanoyl-ACP (n-C18:0ACP) + Diphosphate  (cytosol)

11. Acyl-[acyl-carrier-protein] synthetase  (n-C12:0) (AACPS7), EC 6.2.1.
   Acyl carrier protein + ATP + Dodecanoate (n-C12:0) => AMP + Dodecanoyl-ACP (n-C12:0ACP) + Diphosphate  (cytosol)

12. Acyl-[acyl-carrier-protein] synthetase  (n-C10:0) (AACPS8), EC 6.2.1.20
   Acyl carrier protein + ATP + Decanoate (n-C10:0) => AMP + Decanoyl-ACP (n-C10:0ACP) + Diphosphate  (cytosol)

13. 3-oxoacyl-[acyl-carrier-protein] synthase (n-C12:0) (3OAS120), EC 2.3.1.86
   Decanoyl-ACP (n-C10:0ACP) + H+ + Malonyl-[acyl-carrier protein] => 3-Oxododecanoyl-[acyl-carrier protein] + Acyl carrier protein + CO2  (cytosol)

14. 3-oxoacyl-[acyl-carrier-protein] reductase (n-C12:0) (3OAR120), EC 2.3.1.86
   3-Oxododecanoyl-[acyl-carrier protein] + H+ + NADPH <=> (R)-3-Hydroxydodecanoyl-[acyl-carrier protein] + NADP+  (cytosol)
   Genes: WP_017260468.1 or WP_017260893.1 or WP_017262010.1 or WP_017262056.1 or WP_017262093.1

15. D-alanine-D-alanine ligase (reversible) (ALAALAr), EC 6.3.2.4
   2 D-Alanine + ATP <=> ADP + D-Alanyl-D-alanine + H+ + Phosphate  (cytosol)
   Genes: WP_017261232.1

16. UDP-N-acetylmuramoyl-L-alanyl-D-glutamyl-meso-2,6-diaminopimeloyl-D-alanyl-D-alanine synthetase (UGMDDS), EC 6.3.2.10
   D-Alanyl-D-alanine + ATP + UDP-N-acetylmuramoyl-L-alanyl-D-gamma-glutamyl-meso-2,6-diaminopimelate => ADP + H+ + Phosphate + UDP-N-acetylmuramoyl-L-alanyl-D-glutamyl-meso-2,6-diaminopimeloyl-D-alanyl-D-alanine  (cytosol)
   Genes: WP_017260499.1

17. Phospho-N-acetylmuramoyl-pentapeptide-transferase (meso-2,6-diaminopimelate) (PAPPT3), EC 2.7.8.13
   Undecaprenyl phosphate + UDP-N-acetylmuramoyl-L-alanyl-D-glutamyl-meso-2,6-diaminopimeloyl-D-alanyl-D-alanine => Undecaprenyl-diphospho-N-acetylmuramoyl-L-alanyl-D-glutamyl-meso-2,6-diaminopimeloyl-D-alanyl-D-alanine + UMP  (cytosol)
   Genes: WP_017262810.1

18. UDP-N-acetylglucosamine-N-acetylmuramyl-(pentapeptide)pyrophosphoryl-undecaprenol N-acetylglucosamine transferase (UAGPT3), EC 2.4.1.227
   UDP-N-acetyl-D-glucosamine + Undecaprenyl-diphospho-N-acetylmuramoyl-L-alanyl-D-glutamyl-meso-2,6-diaminopimeloyl-D-alanyl-D-alanine => H+ + Undecaprenyl-diphospho-N-acetylmuramoyl-(N-acetylglucosamine)-L-ala-D-glu-meso-2,6-diaminopimeloyl-D-ala-D-ala + UDP  (cytosol)
   Genes: WP_017262812.1

19. Ethanolamine ammonia-lyase (ETHAAL), EC 4.3.1.7
   Ethanolamine => Acetaldehyde + Ammonium  (cytosol)
   Genes: WP_017262945.1 and WP_017262946.1

20. Fatty-acid-CoA thioesterase (decanoate) (FACOAE100), EC 3.1.2.2
   Decanoyl-CoA (n-C10:0CoA) + H2O => CoA + Decanoate (n-C10:0) + H+  (cytosol)

21. Fatty-acid-CoA thioesterase (hexadecanoate) (FACOAE160), EC 3.1.2.22
   H2O + Palmitoyl-CoA (n-C16:0CoA) => CoA + H+ + Hexadecanoate (n-C16:0)  (cytosol)

22. Fatty-acid-CoA thioesterase (hexanoate) (FACOAE60)
   H2O + Hexanoyl-CoA (n-C6:0CoA) => CoA + H+ + Hexanoate (n-C6:0)  (cytosol)

23. Fatty-acid-CoA ligase (tetradecenoate transport via vectoral Co-A coupling) (FACOAL141t2pp)
   ATP [cytosol] + CoA [cytosol] + H+ [periplasm] + Tetradecenoate (n-C14:1) [periplasm] => AMP [cytosol] + H+ [cytosol] + Diphosphate [cytosol] + Tetradecenoyl-CoA (n-C14:1CoA) [cytosol]

24. Fatty-acid-CoA thioesterase (tetradecenoate) (FACOAE141)
   H2O + Tetradecenoyl-CoA (n-C14:1CoA) => CoA + H+ + Tetradecenoate (n-C14:1)  (cytosol)

25. Fatty-acid-CoA ligase (octadecenoate transport via vectoral Co-A coupling) (FACOAL181t2pp)
   ATP [cytosol] + CoA [cytosol] + H+ [periplasm] + Octadecenoate (n-C18:1) [periplasm] => AMP [cytosol] + H+ [cytosol] + Octadecenoyl-CoA (n-C18:1CoA) [cytosol] + Diphosphate [cytosol]

26. Glucosamine-1-phosphate N-acetyltransferase (G1PACT), EC 2.3.1.157
   Acetyl-CoA + D-Glucosamine 1-phosphate => N-Acetyl-D-glucosamine 1-phosphate + CoA + H+  (cytosol)
   Genes: WP_026017010.1

27. UDP-N-acetylglucosamine diphosphorylase (UAGDP), EC 2.7.7.23
   N-Acetyl-D-glucosamine 1-phosphate + H+ + UTP => Diphosphate + UDP-N-acetyl-D-glucosamine  (cytosol)
   Genes: WP_026017010.1

28. UDP-N-acetylglucosamine 1-carboxyvinyltransferase (UAGCVT), EC 2.5.1.7
   Phosphoenolpyruvate + UDP-N-acetyl-D-glucosamine => Phosphate + UDP-N-acetyl-3-O-(1-carboxyvinyl)-D-glucosamine  (cytosol)
   Genes: WP_017260506.1 or WP_017261241.1

29. UDP-N-acetylenolpyruvoylglucosamine reductase (UAPGR), EC 1.3.1.98
   H+ + NADPH + UDP-N-acetyl-3-O-(1-carboxyvinyl)-D-glucosamine => NADP+ + UDP-N-acetylmuramate  (cytosol)
   Genes: WP_017262235.1

30. UDP-N-acetylmuramoyl-L-alanine synthetase (UAMAS), EC 6.3.2.8
   L-Alanine + ATP + UDP-N-acetylmuramate => ADP + H+ + Phosphate + UDP-N-acetylmuramoyl-L-alanine  (cytosol)
   Genes: WP_017261682.1

31. UDP-N-acetylmuramoyl-L-alanyl-D-glutamate synthetase (UAMAGS), EC 6.3.2.9
   ATP + D-Glutamate + UDP-N-acetylmuramoyl-L-alanine => ADP + H+ + Phosphate + UDP-N-acetylmuramoyl-L-alanyl-D-glutamate  (cytosol)
   Genes: WP_017262811.1

32. UDP-N-acetylmuramoyl-L-alanyl-D-glutamyl-meso-2,6-diaminopimelate synthetase (UAAGDS), EC 6.3.2.13
   Meso-2,6-Diaminoheptanedioate + ATP + UDP-N-acetylmuramoyl-L-alanyl-D-glutamate => ADP + H+ + Phosphate + UDP-N-acetylmuramoyl-L-alanyl-D-gamma-glutamyl-meso-2,6-diaminopimelate  (cytosol)
   Genes: WP_017261023.1 or WP_017261642.1

33. UTP-glucose-1-phosphate uridylyltransferase (irreversible) (GALUi), EC 2.7.7.9
   D-Glucose 1-phosphate + H+ + UTP => Diphosphate + UDPglucose  (cytosol)
   Genes: WP_017262165.1

34. Glutamine-fructose-6-phosphate transaminase (GF6PTA), EC 2.6.1.16
   D-Fructose 6-phosphate + L-Glutamine => D-Glucosamine 6-phosphate + L-Glutamate  (cytosol)
   Genes: WP_017262240.1

35. Phosphoglucosamine mutase (PGAMT), EC 5.4.2.10
   D-Glucosamine 1-phosphate <=> D-Glucosamine 6-phosphate  (cytosol)
   Genes: WP_017262239.1

36. Glutamate racemase (GLUR), EC 5.1.1.3
   D-Glutamate <=> L-Glutamate  (cytosol)
   Genes: WP_017261171.1

37. Myo-inositol 1-phosphatase (MI1PP), EC 3.1.3.25
   H2O + 1D-myo-Inositol 1-phosphate => Myo-Inositol + Phosphate  (cytosol)
   Genes: WP_017262039.1

38. Murein polymerizing transglycosylase (MPTGex)
   2 Undecaprenyl-diphospho-N-acetylmuramoyl-(N-acetylglucosamine)-L-ala-D-glu-meso-2,6-diaminopimeloyl-D-ala-D-ala => 2 H+ + Two linked disacharide pentapeptide murein units (uncrosslinked, middle of chain) + 2 Undecaprenyl diphosphate  (extracellular space)
   Genes: WP_017261666.1

39. Murein crosslinking transpeptidase 1A:(A2pm->D-ala) (periplasm) (MCTP1Aex)
   Two linked disacharide pentapeptide murein units (uncrosslinked, middle of chain) => D-Alanine + Two disacharide linked murein units, pentapeptide crosslinked tetrapeptide (A2pm->D-ala) (middle of chain)  (extracellular space)
   Genes: WP_017261666.1

40. Murein crosslinking transpeptidase 1B:(A2pm->A2pm) (periplasm) (MCTP1Bex)
   Two linked disacharide pentapeptide murein units (uncrosslinked, middle of chain) => D-Alanyl-D-alanine + Two disacharide linked murein units, pentapeptide corsslinked tripeptide (A2pm->A2pm) (middle of chain)  (extracellular space)
   Genes: WP_017261666.1

41. Murein polymerizing transglycosylase 2 (three linked units) (MPTG2ex)
   Two linked disacharide pentapeptide murein units (uncrosslinked, middle of chain) + Undecaprenyl-diphospho-N-acetylmuramoyl-(N-acetylglucosamine)-L-ala-D-glu-meso-2,6-diaminopimeloyl-D-ala-D-ala => H+ + Three linked disacharide pentapeptide murein units (uncrosslinked, middle of chain) + Undecaprenyl diphosphate  (extracellular space)
   Genes: WP_017261666.1

42. Murein crosslinking transpeptidase 1A:(A2pm->D-ala) (periplasm) (MCTP2Aex)
   Three linked disacharide pentapeptide murein units (uncrosslinked, middle of chain) => 2 D-Alanine + Three disacharide linked murein units (pentapeptide crosslinked tetrapeptide (A2pm->D-ala) tetrapeptide corsslinked tetrapeptide (A2pm->D-ala)) (middle of chain)  (extracellular space)
   Genes: WP_017261666.1

43. Undecaprenyl-diphosphatase (periplasm) (UDCPDPex)
   H2O + Undecaprenyl diphosphate => H+ + Phosphate + Undecaprenyl phosphate  (extracellular space)
   Genes: WP_017261005.1

44. Undecaprenyl-diphosphatase (UDCPDP)
   H2O + Undecaprenyl diphosphate => H+ + Phosphate + Undecaprenyl phosphate  (cytosol)
   Genes: WP_017261005.1

Genes: WP_017260468.1, WP_017260893.1, WP_017262010.1, WP_017262056.1, WP_017262093.1, WP_017261232.1, WP_017262945.1, WP_017262946.1, WP_026017010.1, WP_017262165.1, WP_017262240.1, WP_017261171.1, WP_017261666.1, WP_017262039.1, WP_017262810.1, WP_017262239.1, WP_017261023.1, WP_017261642.1, WP_017260506.1, WP_017261241.1, WP_017262812.1, WP_017262811.1, WP_017261682.1, WP_017262235.1, WP_017261005.1, WP_017260499.1